Organism: Pseudohalioglobus lutimaris. Proteins placed by automatic annotation (unreviewed entries).

Sub-pathway: UDP-alpha-D-glucuronate from UDP-alpha-D-glucose
Step 1 of 1: UDP-glucose 6-dehydrogenase (EC 1.1.1.22). Genes: C0039_20600 (A0A2N5WWL8), C0039_13090 (A0A2N5X1G3)
  UDP-alpha-D-glucose + 2 NAD(+) + H2O = UDP-alpha-D-glucuronate + 2 NADH + 3 H(+) [RHEA:23596]

Pathway: UDP-alpha-D-glucuronate biosynthesis (nucleotide-sugar biosynthesis) in Pseudohalioglobus lutimaris.
